L-lysine biosynthesis via DAP pathway in Salipiger thiooxidans

Class: Amino-acid biosynthesis. Proteins placed by automatic annotation (unreviewed entries).

Sub-pathway: (S)-tetrahydrodipicolinate from L-aspartate
Step 1 of 4: aspartate kinase (EC 2.7.2.4). Genes: SAMN04488105_102351 (A0A1G7BSC2)
  L-aspartate + ATP = 4-phospho-L-aspartate + ADP [RHEA:23776]
Step 2 of 4: aspartate-semialdehyde dehydrogenase (EC 1.2.1.11). Genes: asd (SAMN04488105_105100, A0A1G7E389)
  L-aspartate 4-semialdehyde + phosphate + NADP(+) = 4-phospho-L-aspartate + NADPH + H(+) [RHEA:24284]
Step 3 of 4: 4-hydroxy-tetrahydrodipicolinate synthase (EC 4.3.3.7). Genes: dapA (SAMN04488105_112112, A0A1G7IA07)
  L-aspartate 4-semialdehyde + pyruvate = (2S,4S)-4-hydroxy-2,3,4,5-tetrahydrodipicolinate + H2O + H(+) [RHEA:34171]
Step 4 of 4: 4-hydroxy-tetrahydrodipicolinate reductase (EC 1.17.1.8). Genes: dapB (SAMN04488105_112101, A0A1G7I8S3)
  (S)-2,3,4,5-tetrahydrodipicolinate + NAD(+) + H2O = (2S,4S)-4-hydroxy-2,3,4,5-tetrahydrodipicolinate + NADH + H(+) [RHEA:35323]
  (S)-2,3,4,5-tetrahydrodipicolinate + NADP(+) + H2O = (2S,4S)-4-hydroxy-2,3,4,5-tetrahydrodipicolinate + NADPH + H(+) [RHEA:35331]

Sub-pathway: LL-2,6-diaminopimelate from (S)-tetrahydrodipicolinate (succinylase route)
Step 1 of 3: 2,3,4,5-tetrahydropyridine-2,6-dicarboxylate N-succinyltransferase (EC 2.3.1.117). Genes: dapD (SAMN04488105_103312, A0A1G7CRF4)
  (S)-2,3,4,5-tetrahydrodipicolinate + succinyl-CoA + H2O = (S)-2-succinylamino-6-oxoheptanedioate + CoA [RHEA:17325]
Step 3 of 3: succinyl-diaminopimelate desuccinylase (EC 3.5.1.18). Genes: dapE (SAMN04488105_103306, A0A1G7CR36), SAMN04488105_11880 (A0A1G7KIB5)
  N-succinyl-(2S,6S)-2,6-diaminopimelate + H2O = (2S,6S)-2,6-diaminopimelate + succinate [RHEA:22608]

Sub-pathway: DL-2,6-diaminopimelate from LL-2,6-diaminopimelate
Step 1 of 1: diaminopimelate epimerase (EC 5.1.1.7). Genes: dapF (SAMN04488105_113158, A0A1G7ITE8)
  (2S,6S)-2,6-diaminopimelate = meso-2,6-diaminopimelate [RHEA:15393]

Sub-pathway: L-lysine from DL-2,6-diaminopimelate
Step 1 of 1: diaminopimelate decarboxylase (EC 4.1.1.20). Genes: lysA (SAMN04488105_103287, A0A1G7CQ67)
  meso-2,6-diaminopimelate + H(+) = L-lysine + CO2 [RHEA:15101]
